MapMan bin: Cell cycle organisation > DNA replication > elongation > DNA polymerase alpha complex
Species: Erigeron canadensis
Database: MapMan bin assignment (PLAZA 5.0)
Identifier: 13.2.3.1
Parent bin: Cell cycle organisation > DNA replication > elongation
Child terms with annotated genes: Cell cycle organisation > DNA replication > elongation > DNA polymerase alpha complex > catalytic component POLA1 (1); Cell cycle organisation > DNA replication > elongation > DNA polymerase alpha complex > replication fork tethering component POLA2 (1); Cell cycle organisation > DNA replication > elongation > DNA polymerase alpha complex > primase component POLA3 (1); Cell cycle organisation > DNA replication > elongation > DNA polymerase alpha complex > primase component POLA4 (1)

Cell cycle organisation > DNA replication > elongation > DNA polymerase alpha complex > catalytic component POLA1 (1):
- ECA238G4385

Cell cycle organisation > DNA replication > elongation > DNA polymerase alpha complex > replication fork tethering component POLA2 (1):
- ECA246G0814

Cell cycle organisation > DNA replication > elongation > DNA polymerase alpha complex > primase component POLA3 (1):
ECA233G0246

Cell cycle organisation > DNA replication > elongation > DNA polymerase alpha complex > primase component POLA4 (1):
ECA233G4302
